Ligand: COL4A2
Organism: Pan troglodytes

Receptors in cell-cell communication lists:
1. ADGRG6: listed by ConnectomeDB2025; inferred from the human pair; PMID 25118328
2. DDR1 (Epithelial discoidin domain-containing receptor 1): listed by ConnectomeDB2025; inferred from the human pair; PMID 9659900
3. DDR2: listed by ConnectomeDB2025; inferred from the human pair; PMID 9659900
4. ITGA2: listed by ConnectomeDB2025; inferred from the human pair; PMID 10381815, 12123670
5. ITGB1: listed by ConnectomeDB2025; inferred from the human pair; PMID 10381815, 12123670